# Starch and sucrose metabolism - Utexia brackfieldae
KEGG pathway ubr00500
Organism: Utexia brackfieldae (Prokaryotes > Bacteria > other Gammaproteobacteria > Utexia)
The steps and any description are KEGG's general ones. This genome's genes are matched to them by orthology.
Only part of this genome's gene assignments is listed here.
Class: Metabolism > Carbohydrate metabolism

[Reactions]
* D-Glucose 1-phosphate => UDP-glucose. UTP + D-Glucose 1-phosphate <=> Diphosphate + UDP-glucose (R00289, EC 2.7.7.9). Catalysed by UTP--glucose-1-phosphate uridylyltransferase: galU (RHO15_10510).
* D-Glucose 1-phosphate <=> D-Glucose 6-phosphate (R08639, EC 5.4.2.2). Catalysed by phosphoglucomutase: pgm (RHO15_08425).
* D-Glucose 6-phosphate <=> D-Fructose 6-phosphate (R00771, EC 5.3.1.9). Catalysed by glucose-6-phosphate isomerase: pgi (RHO15_00955).
* alpha,alpha-Trehalose => alpha,alpha'-Trehalose 6-phosphate. alpha,alpha-Trehalose + Protein N(pi)-phospho-L-histidine <=> alpha,alpha'-Trehalose 6-phosphate + Protein histidine (R02780, EC 2.7.1.201). Catalysed by sugar PTS system EIIA component: crr (RHO15_00960); trehalose PTS system EIIBC or EIIBCA component: treB (RHO15_05145).
* Maltose => Maltose 6'-phosphate. Protein N(pi)-phospho-L-histidine + Maltose <=> Protein histidine + Maltose 6'-phosphate (R04111, EC 2.7.1.208). Catalysed by sugar PTS system EIIA component: crr; maltose/glucose PTS system EIICB component: malX (RHO15_06610).
* Sucrose => D-Glucose + D-Fructose. Sucrose + H2O <=> D-Fructose + D-Glucose (R00801, EC 3.2.1.26). Catalysed by beta-fructofuranosidase: RHO15_08555.
* Sucrose 6-phosphate => D-Fructose + D-Glucose 6-phosphate. Sucrose 6-phosphate + H2O <=> D-Fructose + D-Glucose 6-phosphate (R03921, EC 3.2.1.26). Catalysed by beta-fructofuranosidase: RHO15_08555.
